UDP-N-acetyl-D-glucosamine biosynthesis II

Organism: Panicum hallii
Source: PhalliiCyc enzyme list, placed on PMN pathways by enzyme name (computationally predicted pathway/genome database)

Steps:
1. D-glucopyranose + ATP => D-glucopyranose 6-phosphate + ADP + H+ (EC 2.7.1.1, 2.7.1.2; GLUCOKIN-RXN)
   enzyme: hexokinase, encoded by Pahal.5G024200, Pahal.5G176500, Pahal.3G143300, Pahal.6G075900, Pahal.3G208700, Pahal.5G164000, Pahal.3G303300, Pahal.5G504900, Pahal.6G099200
2. α-D-glucose 6-phosphate <=> β-D-fructofuranose 6-phosphate (EC 5.3.1.9; PGLUCISOM-RXN)
   enzyme: glucose-6-phosphate isomerase, encoded by Pahal.2G294900, Pahal.9G067300
3. L-glutamine + β-D-fructofuranose 6-phosphate <=> L-glutamate + D-glucosamine 6-phosphate (EC 2.6.1.16; L-GLN-FRUCT-6-P-AMINOTRANS-RXN)
   no enzyme is linked to this step in the database
4. D-glucosamine 6-phosphate + acetyl-CoA => N-acetyl-D-glucosamine 6-phosphate + H+ + coenzyme A (EC 2.3.1.4; GLUCOSAMINEPNACETYLTRANS-RXN)
   enzyme: glucosamine-6-phosphate acetyltransferase, encoded by Pahal.1G372900, Pahal.2G312800
5. N-acetyl-D-glucosamine 6-phosphate => N-acetyl-α-D-glucosamine 1-phosphate (EC 5.4.2.3; PHOSACETYLGLUCOSAMINEMUT-RXN)
   enzyme: phosphoacetylglucosamine mutase, encoded by Pahal.5G521100
6. UTP + N-acetyl-α-D-glucosamine 1-phosphate + H+ => UDP-N-acetyl-α-D-glucosamine + diphosphate (EC 2.7.7.23; NAG1P-URIDYLTRANS-RXN)
   enzyme: N-acetylglucosamine-1-phosphate uridyltransferase, encoded by Pahal.7G289600, Pahal.6G067800

Genes (16): Pahal.5G024200, Pahal.5G176500, Pahal.3G143300, Pahal.6G075900, Pahal.3G208700, Pahal.5G164000, Pahal.3G303300, Pahal.5G504900, Pahal.6G099200, Pahal.2G294900, Pahal.9G067300, Pahal.1G372900, Pahal.2G312800, Pahal.5G521100, Pahal.7G289600, Pahal.6G067800

Identifier: UDPNACETYLGALSYN-PWY
Synonyms: UDP-N-acetylgalactosamine biosynthesis; hexosamine biosynthetic pathway
Pathway class: UDP-N-acetyl-D-glucosamine Biosynthesis
Evidence in the reference record: computational

Summary (from the reference record of this pathway):
General Information: UDP-N-acetyl-α-D-glucosamine (UDP-GlcNAc) plays an important role in protein and lipid glycosylation in eukaryotes. The glycans on cell surface glycoproteins are instrumental for cell-cell or cell-matrix interactions, although their exact function is poorly understood [PMID 8278542]. Asn (N)-linked glycans (N-glycans) are components of most membrane-associated and secreted proteins in eukaryotic cells. N-glycans are assembled by the initial step of the transfer of a synthesized dolichol-linked oligosaccharide precursor en bloc to a nascent polypeptide chain in the endoplasmic reticulum (see dolichyl-diphosphooligosaccharide biosynthesis) [PMID 17138701]. UDP-GlcNAc also involves the generation of glycosylphosphatidylinositol linkers for anchoring a variety of cell surface molecules to the plasma membrane. Glycosylphosphatidylinositol assembly initiates with the transfer of GlcNAc from UDP-GlcNAc to an L-1-phosphatidyl-inositol (see reaction an L-1-phosphatidyl-inositol + UDP-N-acetyl-α-D-glucosamine = a 6-(N-acetyl-α-D-glucosaminyl)-1-phosphatidyl-1D-myo-inositol + UDP + H+) [PMID 15772281], which is catalyzed by O-linked N-acetylglucosamine transferases (OGTs). OGT activity is required during gametogenesis and embryogenesis [PMID 12136030]. Generation of UDP-GlcNAc is possible by both de novo synthesis (this pathway) and salvage pathways, and the respective enzymes have been identified. In Arabidopsis, enzymes have been predicted to catalyze all the steps of this pathway, but their catalytic activities remain to be ascertained.
